Path2Models BMID000000141431: Glycosphingolipid biosynthesis - globo series
Organism: Selaginella moellendorffii
2 reactions and 10 genes.
The model assigns no subsystems; reactions are grouped by the KEGG pathway of their KEGG reaction, so a group may be only a fragment of its pathway. Arrows are two-way because the pipeline did not curate directions.

- H2O + N-acetyl-beta-D-galactosaminyl-(1->3)-alpha-D-galactosyl-(1->4)-beta-D-galactosyl-(1->4)-beta-D-glucosyl-(1<->1)-ceramide <=> N-acetyl-D-galactosamine + alpha-D-galactosyl-(1->4)-beta-D-galactosyl-(1->4)-D-glucosyl-(1<->1)-ceramide in the intracellular. Trihexosylceramide N-acetylhexosaminohydrolase (EC 3.2.1.52), encoded by LOC9645044 [SELMODRAFT_423424] or LOC9650606 [SELMODRAFT_441789] or LOC9634588 [SELMODRAFT_445016]. KEGG R04184, R05963.
- lactosyl-N-acylsphingosine + D-galactopyranose <=> H2O + alpha-D-galactosyl-(1->4)-beta-D-galactosyl-(1->4)-D-glucosyl-(1<->1)-ceramide in the intracellular. Trihexosylceramide galactohydrolase (EC 3.2.1.22, 3.2.1.47), encoded by LOC9658157 [SELMODRAFT_108242] or LOC9647896 [SELMODRAFT_112569] or SELMODRAFT_163627 or SELMODRAFT_180602 or LOC9658745 [SELMODRAFT_446636] or LOC9661586 [SELMODRAFT_78329] or LOC9659067 [SELMODRAFT_83268]. KEGG R03618, R05961.

Genes: LOC9645044, LOC9650606, LOC9634588, LOC9658157, LOC9647896, SELMODRAFT_163627, SELMODRAFT_180602, LOC9658745, LOC9661586, LOC9659067